A KEGG organism pathway
Organism: Pteropus alecto (black flying fox) (Eukaryotes > Animals > Mammals > Chiroptera)
Genes are placed on KEGG's reference pathway by orthology. The organism may not use every step.

## Interactions and regulation (reference wiring, genes placed by orthology)
- LAMA1/LAMA2 binds DAG1.
- DAG1 binds DAG1.
- SSPN binds the complex of SGCD + SGCG/SGCZ + SGCB + SGCA/SGCE.
- The complex of SGCD + SGCG/SGCZ + SGCB + SGCA/SGCE binds DAG1.
- DMD binds DAG1.
- CAV3 binds NOS1.
- NOS1 binds the complex of SNTA1/SNTB2/SNTB1 + DTNA + DMD.
- Calcium cation activates RYR2.
- CDH2 binds CDH2.
- CTNNB1 activates TCF7 group (TCF7, TCF7L1, TCF7L2, LEF1).
- JUP activates TCF7 group.
- DSC2 has lost its interaction with DSC2.
- DSG2 has lost its interaction with DSG2.
- DSC2 has lost its interaction with DSG2.
- GJA1 binds GJA1.
- DSG2 has lost its interaction with DSC2.

## Genes
- CTNNB1 (102880017): LOW QUALITY PROTEIN: catenin beta-1 [K02105]
- TCF7 (102885788): transcription factor 7 isoform X4 [K02620]
- TCF7L1 (102886093): transcription factor 7-like 1 [K04490]
- TCF7L2 (102880370): transcription factor 7-like 2 isoform X2 [K04491]
- LEF1 (102886933): lymphoid enhancer-binding factor 1 isoform X1 [K04492]
- CACNA1C (102882682): voltage-dependent L-type calcium channel subunit alpha-1C isoform X2 [K04850]
- CACNA1D (102888351): voltage-dependent L-type calcium channel subunit alpha-1D [K04851]
- CACNA1F (102893611): voltage-dependent L-type calcium channel subunit alpha-1F isoform X1 [K04853]
- CACNA1S (102896136): voltage-dependent L-type calcium channel subunit alpha-1S [K04857]
- CACNA2D1 (102888058): voltage-dependent calcium channel subunit alpha-2/delta-1 isoform X1 [K04858]
- CACNA2D2 (102891516): LOW QUALITY PROTEIN: voltage-dependent calcium channel subunit alpha-2/delta-2 [K04859]
- CACNA2D3 (102890987): voltage-dependent calcium channel subunit alpha-2/delta-3 isoform X1 [K04860]
- CACNA2D4 (102885883): voltage-dependent calcium channel subunit alpha-2/delta-4 [K04861]
- CACNB1 (102888950): voltage-dependent L-type calcium channel subunit beta-1 [K04862]
- CACNB2 (102881523): voltage-dependent L-type calcium channel subunit beta-2 isoform X3 [K04863]
- CACNB3 (102890340): voltage-dependent L-type calcium channel subunit beta-3 isoform X1 [K04864]
- CACNB4 (102896224): voltage-dependent L-type calcium channel subunit beta-4 isoform X2 [K04865]
- CACNG1 (102892592): voltage-dependent calcium channel gamma-1 subunit [K04866]
- CACNG2 (102898188): voltage-dependent calcium channel gamma-2 subunit [K04867]
- CACNG3 (102894573): voltage-dependent calcium channel gamma-3 subunit [K04868]
- CACNG4 (102887331): voltage-dependent calcium channel gamma-4 subunit [K04869]
- CACNG5 (102892345): voltage-dependent calcium channel gamma-5 subunit [K04870]
- CACNG6 (102888144): voltage-dependent calcium channel gamma-6 subunit isoform X1 [K04871]
- CACNG7 (102888718): voltage-dependent calcium channel gamma-7 subunit [K04872]
- CACNG8 (102890787): voltage-dependent calcium channel gamma-8 subunit [K04873]
- RYR2 (102877858): LOW QUALITY PROTEIN: ryanodine receptor 2 [K04962]
- LAMA1 (102884860): laminin subunit alpha-1 isoform X1 [K05637]
- LAMA2 (102894718): laminin subunit alpha-2 isoform X1 [K05637]
- CTNNA3 (102881133): catenin alpha-3 [K05691]
- CTNNA1 (102891804): catenin alpha-1 [K05691]
- CTNNA2 (102893948): catenin alpha-2 isoform X3 [K05691]
- ACTG1 (102884158): actin, cytoplasmic 2 [K05692]
- ACTB (102884469): actin, cytoplasmic 1 [K05692]
- ITGB1 (102886785): integrin beta-1 [K05719]
- SLC8A1 (102880752): sodium/calcium exchanger 1 isoform X4 [K05849]
- SLC8A2 (102890460): sodium/calcium exchanger 2 [K05849]
- SLC8A3 (102890976): sodium/calcium exchanger 3 [K05849]
- ATP2A1 (102884591): sarcoplasmic/endoplasmic reticulum calcium ATPase 1 [K05853; EC 7.2.2.10]
- ATP2A2 (102885489): sarcoplasmic/endoplasmic reticulum calcium ATPase 2 [K05853; EC 7.2.2.10]
- ATP2A3 (102885534): sarcoplasmic/endoplasmic reticulum calcium ATPase 3 [K05853; EC 7.2.2.10]
- DAG1 (102892833): LOW QUALITY PROTEIN: dystroglycan [K06265]
- ITGA2B (102883900): integrin alpha-IIb [K06476]
- ITGA1 (102884999): integrin alpha-1 [K06480]
- ITGA2 (102897185): integrin alpha-2 isoform X1 [K06481]
- ITGA3 (102884713): integrin alpha-3 isoform X1 [K06482]
- ITGA4 (102896887): integrin alpha-4 [K06483]
- ITGA5 (102889111): integrin alpha-5 [K06484]
- ITGA6 (102883425): integrin alpha-6 isoform X1 [K06485]
- ITGAV (102895440): integrin alpha-V [K06487]
- ITGB3 (102881894): integrin beta-3 [K06493]
- ITGB4 (102898254): integrin beta-4 [K06525]
- ITGA7 (102890305): integrin alpha-7 isoform X3 [K06583]
- ITGA8 (102878211): LOW QUALITY PROTEIN: integrin alpha-8 [K06584]
- ITGA9 (102878201): integrin alpha-9 [K06585]
- ITGA10 (102896303): LOW QUALITY PROTEIN: integrin alpha-10 [K06586]
- ITGA11 (102890264): integrin alpha-11 [K06587]
- ITGB5 (102892062): integrin beta-5 [K06588]
- ITGB6 (102885280): integrin beta-6 isoform X2 [K06589]
- ITGB7 (102896485): integrin beta-7 [K06590]
- ITGB8 (102893900): integrin beta-8 isoform X1 [K06591]
- CDH2 (102879530): cadherin-2 isoform X1 [K06736]
- GJA1 (102887813): gap junction alpha-1 protein [K07372]
- DSG2 (102878764): desmoglein 2 [K07597]
- DSC2 (102892127): desmocollin-2 isoform X1 [K07601]
- DES (102898563): desmin [K07610]
- JUP (102890702): junction plakoglobin isoform X2 [K10056]
- DMD (102882212): dystrophin [K10366]
- DSP (102879486): LOW QUALITY PROTEIN: desmoplakin [K10381]
- SGCD (102879137): delta-sarcoglycan [K12563]
- SGCG (102892933): gamma-sarcoglycan [K12564]
- SGCA (102886051): alpha-sarcoglycan isoform X1 [K12565]
- SGCB (102885209): beta-sarcoglycan isoform X1 [K12566]
- EMD (102894912): emerin [K12569]
- LMNA (102884955): lamin isoform X1 [K12641]
- PKP2 (102883913): plakophilin 2 [K12642]
- CAV3 (102879431): caveolin-3 [K12959]
- NOS1 (102884569): nitric oxide synthase, brain isoform X2 [K13240; EC 1.14.13.39]
- ACTN2 (102890360): alpha-actinin-2 isoform X1 [K21073]
- ACTN3 (102897827): alpha-actinin-3 [K21073]
- SSPN (102896104): LOW QUALITY PROTEIN: sarcospan [K22194]
- SNTA1 (102894092): alpha-1-syntrophin [K24063]
- SNTB2 (102884574): beta-2-syntrophin [K24064]
- SNTB1 (102889164): beta-1-syntrophin [K24064]
- DTNA (102885527): dystrobrevin alpha isoform X2 [K26998]
- SGCE (102878312): epsilon-sarcoglycan isoform X2 [K27061]
- SGCZ (102890089): zeta-sarcoglycan isoform X1 [K27062]

The pathway described above: Arrhythmogenic right ventricular cardiomyopathy - Pteropus alecto (black flying fox)
KEGG pathway pale05412
Class: Human Diseases > Cardiovascular disease

Arrhythmogenic right ventricular cardiomyopathy (ARVC) is an inherited heart muscle disease that may result in arrhythmia, heart failure, and sudden death. The hallmark pathological findings are progressive myocyte loss and fibrofatty replacement, with a predilection for the right ventricle. A number of genetic studies have identified mutations in various components of the cardiac desmosome that have important roles in the pathogenesis of ARVC. Disruption of desmosomal function by defective proteins might lead to death of myocytes under mechanical stress. The myocardial injury may be accompanied by inflammation. Since regeneration of cardiac myocytes is limited, repair by fibrofatty replacement occurs. Several studies have implicated that desmosome dysfunction results in the delocalization and nuclear translocation of plakoglobin. As a result, competition between plakoglobin and beta-catenin will lead to the inhibition of Wnt/beta-catenin signaling, resulting in a shift from a myocyte fate towards an adipocyte fate of cells. The ryanodine receptor plays a crucial part in electromechanical coupling by control of release of calcium from the sarcoplasmic reticulum into the cytosol. Therefore, defects in this receptor could result in an imbalance of calcium homeostasis that might trigger cell death.
